# RNA biosynthesis > RNA polymerase II-dependent transcription > transcription elongation > TFIIs transcription elongation factor

Organism: Calamus simplicifolius
Source: MapMan bin assignment (PLAZA 5.0)

Genes assigned to this bin (2):
- CALSI_Maker00012651
- CALSI_Maker00016036

Identifier: 15.3.5.6
Parent bin: RNA biosynthesis > RNA polymerase II-dependent transcription > transcription elongation
